Pathway: Ribosome - Candidatus Uzinura diaspidicola
KEGG pathway udi03010
Organism: Candidatus Uzinura diaspidicola (Prokaryotes > Bacteria > Bacteroidota > Uzinura)
Genes are placed on KEGG's reference pathway by orthology. The organism may not use every step.
Class: Genetic Information Processing > Translation

[Genes]
* rrsA (ASNER_051): 16S ribosomal RNA [K01977]
* rrlA (ASNER_047): 23S ribosomal RNA [K01980]
* rrfA (ASNER_046): 5S ribosomal RNA [K01985]
* rpsA (ASNER_082): 30S ribosomal protein S1 [K02945]
* rpsB (ASNER_144): 30S ribosomal protein S2 [K02967]
* rpsC (ASNER_157): 30S ribosomal protein S3 [K02982]
* rpsD (ASNER_175): 30S ribosomal protein S4 [K02986]
* rpsE (ASNER_167): 30S ribosomal protein S5 [K02988]
* rpsF (ASNER_262): 30S ribosomal protein S6 [K02990]
* rpsG (ASNER_148): 30S ribosomal protein S7 [K02992]
* rpsH (ASNER_164): 30S ribosomal protein S8 [K02994]
* rpsI (ASNER_143): 30S ribosomal protein S9 [K02996]
* rpsJ (ASNER_150): 30S ribosomal protein S10 [K02946]
* rpsK (ASNER_174): 30S ribosomal subunit protein S11 [K02948]
* rpsL (ASNER_147): 30S ribosomal protein S12 [K02950]
* rpsM (ASNER_173): 30S ribosomal protein S13 [K02952]
* rpsN (ASNER_163): 30S ribosomal protein S14 [K02954]
* rpsO (ASNER_116): 30S ribosomal protein S15 [K02956]
* rpsP (ASNER_268): 30S ribosomal protein S16 [K02959]
* rpsQ (ASNER_159): 30S ribosomal protein S17 [K02961]
* rpsR (ASNER_261): 30S ribosomal protein S18 [K02963]
* rpsS (ASNER_155): 30S ribosomal protein S19 [K02965]
* rpsT (ASNER_256): 30S ribosomal protein S20 [K02968]
* rpsU (ASNER_029): 30S ribosomal protein S21 [K02970]
* rplA (ASNER_022): 50S ribosomal protein L1 [K02863]
* rplB (ASNER_154): 50S ribosomal protein L2 [K02886]
* rplC (ASNER_151): 50S ribosomal protein L3 [K02906]
* rplD (ASNER_152): 50S ribosomal protein L4 [K02926]
* rplE (ASNER_162): 50S ribosomal protein L5 [K02931]
* rplF (ASNER_165): 50S ribosomal protein L6 [K02933]
* rplI (ASNER_260): 50S ribosomal protein L9 [K02939]
* rplJ (ASNER_023): 50S ribosomal protein L10 [K02864]
* rplK (ASNER_021): 50S ribosomal protein L11 [K02867]
* rplL (ASNER_024): 50S ribosomal protein L7/L12 [K02935]
* rplM (ASNER_142): 50S ribosomal protein L13 [K02871]
* rplN (ASNER_160): 50S ribosomal protein L14 [K02874]
* rplO (ASNER_169): 50S ribosomal protein L15 [K02876]
* rplP (ASNER_158): 50S ribosomal protein L16 [K02878]
* rplQ (ASNER_177): 50S ribosomal protein L17 [K02879]
* rplR (ASNER_166): 50S ribosomal protein L18 [K02881]
* rplS (ASNER_192): 50S ribosomal protein L19 [K02884]
* rplT (ASNER_184): 50S ribosomal protein L20 [K02887]
* rplU (ASNER_102): 50S ribosomal protein L21 [K02888]
* rplV (ASNER_156): 50S ribosomal protein L22 [K02890]
* rplW (ASNER_153): 50S ribosomal protein L23 [K02892]
* rplX (ASNER_161): 50S ribosomal protein L24 [K02895]
* rplY (ASNER_073): 50S ribosomal protein L25/general stress protein Ctc [K02897]
* rpmA (ASNER_103): 50S ribosomal protein L27 [K02899]
* rpmB (ASNER_139): 50S ribosomal protein L28 [K02902]
* rpmD (ASNER_168): 50S ribosomal protein L30 [K02907]
* rpmE2 (ASNER_115): 50S ribosomal protein L31 [K02909]
* rpmF (ASNER_201): ribosomal protein L32 [K02911]
* rpmG (ASNER_138): 50S ribosomal protein L33 [K02913]
* rpmH (ASNER_220): ribosomal protein L34 [K02914]
* rpmI (ASNER_183): 50S ribosomal subunit protein L35 [K02916]
* rpmJ (ASNER_172): 50S ribosomal L36 [K02919]
